L-cysteine biosynthesis in Globicatella sulfidifaciens DSM 15739

Class: Amino-acid biosynthesis. Proteins placed by automatic annotation (unreviewed entries).

Sub-pathway: L-cysteine from L-serine
Step 1 of 2: serine O-acetyltransferase (EC 2.3.1.30). Genes: SAMN02746011_01999 (A0A1T4PAX9)
  L-serine + acetyl-CoA = O-acetyl-L-serine + CoA [RHEA:24560]
Step 2 of 2: cysteine synthase (EC 2.5.1.47). Genes: SAMN02746011_01998 (A0A1T4PB98)
  O-acetyl-L-serine + hydrogen sulfide = L-cysteine + acetate [RHEA:14829]
